Metabolic network seed_Seed176299_3 of Agrobacterium fabrum (strain C58 / ATCC 33970) (Agrobacterium tumefaciens (strain C58)): one group of reactions.

- N-(5-Phospho-beta-D-ribosyl)anthranilate ketol-isomerase (rxn02508): 1-(2-carboxyphenylamino)-1-deoxy-D-ribulose 5-phosphate <=> N-(5-phospho-beta-D-ribosyl)anthranilate [cytoplasm]. Genes: peg.617
- N-(5'-Phospho-D-ribosylformimino)-5-amino-1- (5''-phospho-D-ribosyl)-4-imidazolecarboxamide ketol-isomerase (rxn03175): 1-(5-phospho-beta-D-ribosyl)-5-[(5-phospho-beta-D-ribosylamino)methylideneamino]imidazole-4-carboxamide <=> 5-[(5-phospho-1-deoxy-D-ribulos-1-ylimino)methylamino]-1-(5-phospho-beta-D-ribosyl)imidazole-4-carboxamide [cytoplasm]. Genes: peg.650
- L-Rhamnose ketol-isomerase (rxn01761): L-rhamnulose <=> L-rhamnopyranose [cytoplasm]. Genes: peg.3879
- D-glycero-beta-D-manno-heptose-7-phosphate aldose-ketose-isomerase (rxn03917): D-glycero-beta-D-manno-heptose 7-phosphate <=> D-sedoheptulose 7-phosphate [cytoplasm]
- 5-Deoxy-glucuranate isomerase (rxn12146): DKH <=> 5-deoxy-D-glucuronate [cytoplasm]. Genes: peg.4260
- D-ribose-5-phosphate aldose-ketose-isomerase (rxn00777): alpha-D-ribofuranose 5-phosphate <=> D-ribulose 5-phosphate + 2 H(+) [cytoplasm]. Genes: peg.2662
- alpha-D-Glucose 6-phosphate ketol-isomerase (rxn01977): beta-D-glucose 6-phosphate <=> D-glucose 6-phosphate [cytoplasm]. Genes: peg.857
- beta-D-Glucose 6-phosphate ketol-isomerase (rxn02380): beta-D-glucose 6-phosphate <=> beta-D-fructose 6-phosphate [cytoplasm]. Genes: peg.857
- D-xylose aldose-ketose-isomerase (rxn01044): D-xylose <=> alpha-D-xylulofuranose [cytoplasm]. Genes: peg.4234
- D-glucose-6-phosphate aldose-ketose-isomerase (rxn00558): beta-D-fructose 6-phosphate <=> D-glucose 6-phosphate [cytoplasm]. Genes: peg.857
- D-arabinose-5-phosphate aldose-ketose-isomerase (rxn01117): D-arabinose 5-phosphate <=> D-ribulose 5-phosphate [cytoplasm]
- D-glyceraldehyde-3-phosphate aldose-ketose-isomerase (rxn00747): D-glyceraldehyde 3-phosphate <=> dihydroxyacetone phosphate [cytoplasm]. Genes: peg.5086 or peg.2669 or peg.4374
- D-glucose aldose-ketose-isomerase (rxn00223): D-glucose <=> D-fructose [cytoplasm]. Genes: peg.4234
- D-mannose-6-phosphate aldose-ketose-isomerase (rxn00559): beta-D-fructose 6-phosphate <=> alpha-D-mannose 6-phosphate [cytoplasm]. Genes: peg.3473

Group: Isomerases: intramolecular oxidoreductases (EC 5.3)
